Predicted complex DNAH6-MAX-MNT-MXD1 and others
Organism: Homo sapiens
Complex Portal accession: CPX-12594

Components:
1. MYC (Myc proto-oncogene protein, UniProt P01106)
2. MXI1 (Max-interacting protein 1, UniProt P50539)
3. MAX (Protein max, UniProt P61244)
4. MXD1 (Max dimerization protein 1, UniProt Q05195)
5. MXD4 (Max dimerization protein 4, UniProt Q14582)
6. MNT (Max-binding protein MNT, UniProt Q99583)
7. MXD3 (Max dimerization protein 3, UniProt Q9BW11)
8. DNAH6 (Dynein axonemal heavy chain 6, UniProt Q9C0G6)

hu.MAP: huMAP3_00748.1
Evidence: machine learning method evidence used in automatic assertion (ECO:0008004)